# Phenylalanine metabolism - Sporosarcina sp. P33
KEGG pathway spor00360
Organism: Sporosarcina sp. P33 (Prokaryotes > Bacteria > Bacilli > Sporosarcina)
The steps and any description are KEGG's general ones. This genome's genes are matched to them by orthology.
Class: Metabolism > Amino acid metabolism

Reactions
  2-(1,2-Epoxy-1,2-dihydrophenyl)acetyl-CoA <=> 2-Oxepin-2(3H)-ylideneacetyl-CoA (R09837, EC 5.3.3.18). Catalysed by 2-(1,2-epoxy-1,2-dihydrophenyl)acetyl-CoA isomerase: SporoP33_05020, SporoP33_06850.
  3-Oxo-5,6-dehydrosuberyl-CoA => 5-Carboxy-2-pentenoyl-CoA. 3-Oxo-5,6-dehydrosuberyl-CoA + CoA <=> 5-Carboxy-2-pentenoyl-CoA + Acetyl-CoA (R09839, EC 2.3.1.223). Catalysed by 2-(1,2-epoxy-1,2-dihydrophenyl)acetyl-CoA isomerase: SporoP33_05020, SporoP33_06850.
  (3S)-3-Hydroxyadipyl-CoA => 3-Oxoadipyl-CoA. (3S)-3-Hydroxyadipyl-CoA + NAD+ <=> 3-Oxoadipyl-CoA + NADH + H+ (R06941, EC 1.1.1.157). Catalysed by 3-hydroxybutyryl-CoA dehydrogenase: SporoP33_11370.
  Phenylpyruvate <=> L-Phenylalanine. L-Phenylalanine + 2-Oxoglutarate <=> Phenylpyruvate + L-Glutamate (R00694, EC 2.6.1.1, 2.6.1.9). Catalysed by aspartate aminotransferase: SporoP33_15255; histidinol-phosphate aminotransferase: SporoP33_02890, SporoP33_15145.
  D-Phenylalanine <=> Phenylpyruvate. D-Phenylalanine + 2-Oxoglutarate <=> Phenylpyruvate + D-Glutamate (R01582, EC 2.6.1.21). Catalysed by D-alanine transaminase: SporoP33_02560.
  2-Phenylacetamide => Phenylacetic acid. 2-Phenylacetamide + H2O <=> Phenylacetic acid + Ammonia (R02540, EC 3.5.1.4). Catalysed by amidase: SporoP33_10005.
